Organism: [Anoxybacillus] calidus. Proteins placed by automatic annotation (unreviewed entries).

Member: N-acetylglucosaminyldiphosphoundecaprenol N-acetyl-beta-D-mannosaminyltransferase (EC 2.4.1.187). Genes: HNQ85_001558 (A0A7V9YZS1)
  UDP-N-acetyl-alpha-D-mannosamine + N-acetyl-alpha-D-glucosaminyl-di-trans,octa-cis-undecaprenyl diphosphate = N-acetyl-beta-D-mannosaminyl-(1->4)-N-acetyl-alpha-D-glucosaminyl di-trans,octa-cis-undecaprenyl diphosphate + UDP + H(+) [RHEA:16053]

Pathway: teichoic acid biosynthesis (cell wall biogenesis) in [Anoxybacillus] calidus.
